Organism: Cervus elaphus hippelaphus. Proteins placed by automatic annotation (unreviewed entries).

Sub-pathway: hypotaurine from L-cysteine
Step 1 of 2: cysteine dioxygenase (EC 1.13.11.20). Genes: Celaphus_00006671 (A0A212CVF5)
  L-cysteine + O2 = 3-sulfino-L-alanine + H(+) [RHEA:20441]

Pathway: taurine biosynthesis (organosulfur biosynthesis) in Cervus elaphus hippelaphus.
